RNA polymerase in Mergibacter septicus 27517-4-I1

Genome GCF_003265225.1 (Gammaproteobacteria); 6 of 16 orthologous groups present.

- RpoA, DNA-directed RNA polymerase, alpha subunit/40 kD subunit (COG0202): CEP47_RS08270 (WP_261920092.1, 329 aa)
- RpoB, DNA-directed RNA polymerase, beta subunit/140 kD subunit (COG0085): CEP47_RS01250 (WP_261921016.1, 1342 aa)
- RpoC, DNA-directed RNA polymerase, beta' subunit/160 kD subunit (COG0086): CEP47_RS01255 (WP_265482659.1, 1411 aa)
- RpoD, DNA-directed RNA polymerase, sigma subunit (sigma70/sigma32) (COG0568): CEP47_RS07500 (WP_261920222.1, 614 aa), CEP47_RS08585 (WP_261920038.1, 281 aa)
- RpoE, DNA-directed RNA polymerase specialized sigma subunit, sigma24 family (COG1595): CEP47_RS07105 (WP_261920281.1, 196 aa)
- RpoZ, DNA-directed RNA polymerase, subunit K/omega (COG1758): CEP47_RS00965 (WP_261919832.1, 90 aa)
Not found in this genome: RpoE (COG3343), RpoEps (COG5503), RpoF (COG1460), RpoN (COG1508), FliA (COG1191), RPB5 (COG2012), RPB7 (COG1095), RPB9 (COG1594), RPB11 (COG1761), RPC10 (COG1996)
